One subsystem of AGORA2 Bacteroides caccae ERR1022396, a genome-scale metabolic model of Bacteroides caccae ERR1022396, version 2.01: 4 reactions and 7 genes.

reaction | equation | compartment | EC | gene rule | PMID
Oxaloacetate Decarboxylase | H+ + Oxaloacetate => CO2 + Pyruvate | cytosol | 1.1.1.38, 1.1.1.40, 4.1.1.-, 4.1.1.3 | ERR1022396.contigs.RAST.CDS.1728 or ERR1022396.contigs.RAST.CDS.1729 or (ERR1022396.contigs.RAST.CDS.1431 or ERR1022396.contigs.RAST.CDS.1740 or ERR1022396.contigs.RAST.CDS.1730) | -
ATP:(R)-Glycerate 3-Phosphotransferase Ec:2.7.1.31 | ATP + D-glycerate => 3-Phospho-D-glycerate + ADP + H+ | cytosol | 2.7.1.31 | ERR1022396.contigs.RAST.CDS.1335 | -
Isocitrate:NADP+ Oxidoreductase (Decarboxylating) Ec:1.1.1.42 | Isocitrate + NADP+ <=> oxalatosuccinate(3-) + H+ + NADPH | cytosol | 1.1.1.42 | ERR1022396.contigs.RAST.CDS.300 | -
Oxalosuccinate:NADP+ Oxidoreductase (Decarboxylating) Ec:1.1.1.42 | oxalatosuccinate(3-) + H+ => 2-Oxoglutarate + CO2 | cytosol | 1.1.1.42 | ERR1022396.contigs.RAST.CDS.300 | -

Subsystem: Unassigned